Organism: Cajanus cajan
Source: PlantRegMap
Method: promoter scan with the factor's binding motif, no further support

Genes with the motif in their promoter (307):
C.cajan_40367, C.cajan_22590, C.cajan_43316, C.cajan_41402, C.cajan_19913, C.cajan_44974, C.cajan_38134, C.cajan_30123, C.cajan_43698, C.cajan_11935, C.cajan_35732, C.cajan_27879, C.cajan_05753, C.cajan_19534, C.cajan_14808, C.cajan_34994, C.cajan_07365, C.cajan_26064, C.cajan_16765, C.cajan_05379, C.cajan_12205, C.cajan_28146, C.cajan_46662, C.cajan_06623, C.cajan_36054,
C.cajan_42829, C.cajan_25075, C.cajan_23106, C.cajan_01396, C.cajan_13925, C.cajan_28612, C.cajan_23904, C.cajan_26487, C.cajan_48565, C.cajan_31054, C.cajan_36072, C.cajan_36675, C.cajan_35769, C.cajan_27147, C.cajan_23612, C.cajan_44815, C.cajan_04111, C.cajan_27706, C.cajan_30012, C.cajan_36595, C.cajan_17448, C.cajan_30062, C.cajan_38692, C.cajan_29402, C.cajan_34062,
C.cajan_16139, C.cajan_31606, C.cajan_21289, C.cajan_45721, C.cajan_36686, C.cajan_16587, C.cajan_00249, C.cajan_39220, C.cajan_36489, C.cajan_14007, C.cajan_35751, C.cajan_39824, C.cajan_39179, C.cajan_26552, C.cajan_39401, C.cajan_46311, C.cajan_48123, C.cajan_37374, C.cajan_32734, C.cajan_08879, C.cajan_47847, C.cajan_31872, C.cajan_30807, C.cajan_14496, C.cajan_12773,
C.cajan_13680, C.cajan_39633, C.cajan_43317, C.cajan_23858, C.cajan_34933, C.cajan_41703, C.cajan_10872, C.cajan_27081, C.cajan_10733, C.cajan_02041, C.cajan_33820, C.cajan_45810, C.cajan_18383, C.cajan_38088, C.cajan_00112, C.cajan_23187, C.cajan_09826, C.cajan_45170, C.cajan_31877, C.cajan_32628, C.cajan_23162, C.cajan_29990, C.cajan_48318, C.cajan_48288, C.cajan_34268,
C.cajan_23200, C.cajan_11543, C.cajan_33208, C.cajan_10323, C.cajan_23896, C.cajan_45385, C.cajan_36940, C.cajan_43057, C.cajan_19761, C.cajan_19458, C.cajan_46527, C.cajan_27135, C.cajan_32457, C.cajan_35937, C.cajan_36585, C.cajan_46991, C.cajan_18969, C.cajan_03946, C.cajan_03423, C.cajan_20436, C.cajan_25375, C.cajan_31024, C.cajan_29853, C.cajan_06450, C.cajan_14691,
C.cajan_19752, C.cajan_32609, C.cajan_21688, C.cajan_16387, C.cajan_18952, C.cajan_16388, C.cajan_13318, C.cajan_35857, C.cajan_04314, C.cajan_43243, C.cajan_23800, C.cajan_34007, C.cajan_41319, C.cajan_34221, C.cajan_43701, C.cajan_43160, C.cajan_44514, C.cajan_11438, C.cajan_18462, C.cajan_25863, C.cajan_42685, C.cajan_39250, C.cajan_00424, C.cajan_28311, C.cajan_06142,
C.cajan_02331, C.cajan_45019, C.cajan_33355, C.cajan_44590, C.cajan_39605, C.cajan_11049, C.cajan_30344, C.cajan_12304, C.cajan_44445, C.cajan_47235, C.cajan_11752, C.cajan_04681, C.cajan_47091, C.cajan_21076, C.cajan_09700, C.cajan_43265, C.cajan_42567, C.cajan_15199, C.cajan_05298, C.cajan_14391, C.cajan_12629, C.cajan_39493, C.cajan_02125, C.cajan_27906, C.cajan_35759,
C.cajan_05000, C.cajan_48606, C.cajan_18091, C.cajan_32106, C.cajan_28409, C.cajan_21122, C.cajan_11859, C.cajan_40744, C.cajan_14671, C.cajan_29198, C.cajan_14297, C.cajan_03471, C.cajan_45247, C.cajan_43845, C.cajan_13218, C.cajan_35450, C.cajan_09666, C.cajan_40283, C.cajan_18037, C.cajan_30215, C.cajan_47435, C.cajan_35602, C.cajan_41545, C.cajan_43320, C.cajan_45209,
C.cajan_21676, C.cajan_36911, C.cajan_25788, C.cajan_42696, C.cajan_06532, C.cajan_13528, C.cajan_27589, C.cajan_29545, C.cajan_14328, C.cajan_33302, C.cajan_16384, C.cajan_44354, C.cajan_13751, C.cajan_34322, C.cajan_08581, C.cajan_41667, C.cajan_12877, C.cajan_05340, C.cajan_45249, C.cajan_44696, C.cajan_28642, C.cajan_32237, C.cajan_23003, C.cajan_00430, C.cajan_09369,
C.cajan_10674, C.cajan_26841, C.cajan_47672, C.cajan_31053, C.cajan_03421, C.cajan_31209, C.cajan_20140, C.cajan_35252, C.cajan_24717, C.cajan_46163, C.cajan_09958, C.cajan_35610, C.cajan_40183, C.cajan_08780, C.cajan_45208, C.cajan_38337, C.cajan_25534, C.cajan_27581, C.cajan_40246, C.cajan_36242, C.cajan_02414, C.cajan_30573, C.cajan_25298, C.cajan_27521, C.cajan_11259,
C.cajan_22357, C.cajan_23067, C.cajan_09615, C.cajan_46371, C.cajan_32263, C.cajan_35621, C.cajan_12643, C.cajan_20503, C.cajan_24107, C.cajan_11761, C.cajan_47266, C.cajan_08457, C.cajan_22368, C.cajan_25802, C.cajan_47715, C.cajan_05718, C.cajan_40081, C.cajan_43521, C.cajan_05963, C.cajan_44589, C.cajan_24281, C.cajan_39300, C.cajan_36139, C.cajan_31172, C.cajan_47378,
C.cajan_34934, C.cajan_10852, C.cajan_03614, C.cajan_41631, C.cajan_45248, C.cajan_07533, C.cajan_31313, C.cajan_04144, C.cajan_03507, C.cajan_09389, C.cajan_06238, C.cajan_22468, C.cajan_02317, C.cajan_44258, C.cajan_46462, C.cajan_14621, C.cajan_10011, C.cajan_18295, C.cajan_04040, C.cajan_20169, C.cajan_21604, C.cajan_25803, C.cajan_44477, C.cajan_24749, C.cajan_41222,
C.cajan_08889, C.cajan_45258, C.cajan_03431, C.cajan_06698, C.cajan_40616, C.cajan_38389, C.cajan_21526

Regulon: C.cajan_25567 targets
